Organism: Davidia involucrata
Source: MapMan bin assignment (PLAZA 5.0)

Genes assigned to this bin (4):
Dinv17156, Dinv25962, Dinv43509, Dinv43950

MapMan bin: Protein modification > glycosylation > N-linked glycosylation > paucimannosidic N-glycan formation > beta-N-acetylhexosaminidase (HEXO)
Identifier: 18.1.1.7.1
Parent bin: Protein modification > glycosylation > N-linked glycosylation > paucimannosidic N-glycan formation
